Pyruvate fermentation to lactate in Streptococcus canis

Class: Fermentation. Proteins placed by automatic annotation (unreviewed entries).

Sub-pathway: (S)-lactate from pyruvate
Step 1 of 1: L-lactate dehydrogenase (EC 1.1.1.27). Genes: ldhA (FMV2238Y02_06600, A0A3P5Y186)
  (S)-lactate + NAD(+) = pyruvate + NADH + H(+) [RHEA:23444]
